Cytoskeleton organisation > microtubular network > Kinesin microtubule-based motor protein activities > motor protein (Kinesin-4)
Chenopodium quinoa, MapMan bin assignment (PLAZA 5.0)

Identifier: 20.1.3.3
Parent bin: Cytoskeleton organisation > microtubular network > Kinesin microtubule-based motor protein activities

Genes assigned to this bin (4):
LOC110709792, LOC110709968, LOC110724427, LOC110724637
